One subsystem of Gut microbiome atlas model msp_0510, a genome-scale metabolic model of [Clostridium] glycyrrhizinilyticum (metagenomic species pangenome msp_0510): 37 reactions.
The model file names no subsystems; reactions are grouped by the subsystem or pathway that their identifiers have in BiGG, VMH, KEGG or MetaCyc, so a group may be only a fragment of its pathway.

1. Acetyl-CoA:carbon-dioxide ligase (ADP-forming), EC 6.4.1.2
   ATP + Acetyl-CoA + H2CO3 <=> ADP + Phosphate + H+ + Malonyl-CoA  (cytosol)

2. malonyl-ACP:[acyl-carrier-protein] transferase, EC 2.3.1.0, 2.3.1.39, 2.3.1.85, 2.3.1.86
   Malonyl-CoA + ACP <=> CoA + Malonyl-acyl-carrierprotein-  (cytosol)

3. Octanoyl-[acyl-carrier protein]:malonyl-[acyl-carrier-protein], EC 2.3.1.41, 2.3.1.85, 2.3.1.86, 2.3.1.179, 2.3.1.180
   H+ + Octanoyl-ACP + Malonyl-acyl-carrierprotein- => CO2 + 3-oxodecanoyl-acp + ACP  (cytosol)

4. (3R)-3-Hydroxydecanoyl-[acyl-carrier-protein]:NADP+ oxidoreductase, EC 1.1.1.100, 2.3.1.85, 2.3.1.86
   NADPH + H+ + 3-oxodecanoyl-acp => NADP + (R)-3-Hydroxydecanoyl-[acyl-carrier protein]  (cytosol)

5. (3R)-3-Hydroxybutanoyl-[acyl-carrier-protein] hydro-lyase, EC 2.3.1.85, 2.3.1.86, 4.2.1.58, 4.2.1.60, 4.2.1.61
   (R)-3-Hydroxydecanoyl-[acyl-carrier protein] <=> H2O + (2E)-Decenoyl-[acp]  (cytosol)

6. Decanoyl-[acyl-carrier protein]:malonyl-CoA, EC 1.3.1.9, 2.3.1.86
   NADH + H+ + (2E)-Decenoyl-[acp] => NAD + Decanoyl-ACP  (cytosol)

7. Decanoyl-[acyl-carrier protein]:malonyl-[acyl-carrier-protein], EC 2.3.1.41, 2.3.1.85, 2.3.1.86, 2.3.1.179, 2.3.1.180
   H+ + Decanoyl-ACP + Malonyl-acyl-carrierprotein- => CO2 + 3-oxododecanoyl-acp + ACP  (cytosol)

8. (3R)-3-Hydroxydodecanoyl-[acyl-carrier-protein]:NADP+ oxidoreductase, EC 1.1.1.100, 2.3.1.85, 2.3.1.86
   NADPH + H+ + 3-oxododecanoyl-acp => NADP + D-3-Hydroxydodecanoyl-[acp]  (cytosol)

9. (3R)-3-Hydroxybutanoyl-[acyl-carrier-protein] hydro-lyase, EC 2.3.1.85, 2.3.1.86, 4.2.1.58, 4.2.1.60, 4.2.1.61
   D-3-Hydroxydodecanoyl-[acp] <=> H2O + (2E)-Dodecenoyl-[acp]  (cytosol)

10. Dodecanoyl-[acyl-carrier protein]:malonyl-CoA, EC 1.3.1.9, 2.3.1.86
   NADH + H+ + (2E)-Dodecenoyl-[acp] => NAD + Dodecanoyl-ACP  (cytosol)

11. dodecanoyl-[acyl-carrier-protein]:malonyl-[acyl-carrier-protein], EC 2.3.1.41, 2.3.1.85, 2.3.1.86, 2.3.1.179, 2.3.1.180
   H+ + Dodecanoyl-ACP + Malonyl-acyl-carrierprotein- => CO2 + 3-oxotetradecanoyl-acp + ACP  (cytosol)

12. (3R)-3-Hydroxytetradecanoyl-[acyl-carrier-protein]:NADP+, EC 1.1.1.100, 2.3.1.85, 2.3.1.86
   NADPH + H+ + 3-oxotetradecanoyl-acp => NADP + HMA  (cytosol)

13. (3R)-3-Hydroxypalmitoyl-[acyl-carrier-protein] hydro-lyase, EC 2.3.1.85, 2.3.1.86, 4.2.1.61
   HMA <=> H2O + (2E)-Tetradecenoyl-[acp]  (cytosol)

14. Tetradecanoyl-[acyl-carrier protein]:malonyl-CoA, EC 1.3.1.9, 2.3.1.86
   NADH + H+ + (2E)-Tetradecenoyl-[acp] => NAD + Myristoyl-ACP  (cytosol)

15. Tetradecanoyl-[acyl-carrier protein]:malonyl-[acyl-carrier-protein], EC 2.3.1.41, 2.3.1.85, 2.3.1.86, 2.3.1.179, 2.3.1.180
   H+ + Myristoyl-ACP + Malonyl-acyl-carrierprotein- => CO2 + 3-oxohexadecanoyl-acp + ACP  (cytosol)

16. (3R)-3-Hydroxypalmitoyl-[acyl-carrier-protein]:NADP+ oxidoreductase, EC 1.1.1.100, 2.3.1.85, 2.3.1.86
   NADPH + H+ + 3-oxohexadecanoyl-acp => NADP + R-3-hydroxypalmitoyl-acyl-carrierprotein-  (cytosol)

17. (3R)-3-Hydroxypalmitoyl-[acyl-carrier-protein] hydro-lyase, EC 2.3.1.85, 2.3.1.86, 4.2.1.61
   R-3-hydroxypalmitoyl-acyl-carrierprotein- <=> H2O + (2E)-Hexadecenoyl-[acp]  (cytosol)

18. Hexadecanoyl-[acyl-carrier protein]:malonyl-CoA, EC 1.3.1.9, 2.3.1.86
   NADH + H+ + (2E)-Hexadecenoyl-[acp] => NAD + hexadecanoyl-acp  (cytosol)

19. Dodecanoyl-[acyl-carrier-protein] hydrolase, EC 3.1.2.21, 3.1.2.14
   H2O + Dodecanoyl-ACP => H+ + ddca + ACP  (cytosol)

20. fatty-acyl-ACP hydrolase, EC 3.1.2.14, 3.1.2.-
   H2O + Decanoyl-ACP => H+ + Decanoate + ACP  (cytosol)

21. butyryl-[acyl-carrier protein]:malonyl-[acyl-carrier-protein], EC 2.3.1.41, 2.3.1.85, 2.3.1.86, 2.3.1.179, 2.3.1.180
   H+ + Butyryl-ACP + Malonyl-acyl-carrierprotein- => CO2 + 3-Oxohexanoyl-[acp] + ACP  (cytosol)

22. (3R)-3-Hydroxyhexanoyl-[acyl-carrier-protein]:NADP+ oxidoreductase, EC 1.1.1.100, 2.3.1.85, 2.3.1.86
   NADPH + H+ + 3-Oxohexanoyl-[acp] => NADP + D-3-Hydroxyhexanoyl-[acp]  (cytosol)

23. (3R)-3-Hydroxybutanoyl-[acyl-carrier-protein] hydro-lyase, EC 2.3.1.85, 2.3.1.86, 4.2.1.58
   D-3-Hydroxyhexanoyl-[acp] <=> H2O + (2E)-Hexenoyl-[acp]  (cytosol)

24. Hexanoyl-[acyl-carrier protein]:malonyl-CoA, EC 1.3.1.9, 2.3.1.86
   NADH + H+ + (2E)-Hexenoyl-[acp] => NAD + Hexanoyl-ACP  (cytosol)

25. hexanoyl-[acyl-carrier protein]:malonyl-[acyl-carrier-protein], EC 2.3.1.41, 2.3.1.85, 2.3.1.86, 2.3.1.179, 2.3.1.180
   H+ + Hexanoyl-ACP + Malonyl-acyl-carrierprotein- => CO2 + 3-oxooctanoyl-acp + ACP  (cytosol)

26. (3R)-3-Hydroxyoctanoyl-[acyl-carrier-protein]:NADP+ oxidoreductase, EC 1.1.1.100, 2.3.1.85, 2.3.1.86
   NADPH + H+ + 3-oxooctanoyl-acp => NADP + (R)-3-Hydroxyoctanoyl-[acyl-carrier protein]  (cytosol)

27. (3R)-3-Hydroxybutanoyl-[acyl-carrier-protein] hydro-lyase, EC 2.3.1.85, 2.3.1.86, 4.2.1.58, 4.2.1.59, 4.2.1.61
   (R)-3-Hydroxyoctanoyl-[acyl-carrier protein] <=> H2O + (2E)-Octenoyl-[acp]  (cytosol)

28. Octanoyl-[acyl-carrier protein]:malonyl-CoA, EC 1.3.1.9, 2.3.1.86
   NADH + H+ + (2E)-Octenoyl-[acp] => NAD + Octanoyl-ACP  (cytosol)

29. fatty-acyl-ACP hydrolase, EC 3.1.2.14, 3.1.2.-
   H2O + Octanoyl-ACP => H+ + octanoate + ACP  (cytosol)

30. Acyl-[acyl-carrier-protein]:malonyl-[acyl-carrier-protein], EC 2.3.1.41, 2.3.1.85, 2.3.1.86, 2.3.1.179, 2.3.1.180
   H+ + Malonyl-acyl-carrierprotein- + Acetyl-ACP => CO2 + Acetoacetyl-ACP + ACP  (cytosol)

31. (3R)-3-Hydroxybutanoyl-[acyl-carrier protein]:NADP+ oxidoreductase, EC 1.1.1.100, 2.3.1.85, 2.3.1.86
   NADP + (R)-3-Hydroxybutanoyl-[acyl-carrier protein] <=> NADPH + H+ + Acetoacetyl-ACP  (cytosol)

32. Palmitate:CoA ligase (AMP-forming), EC 6.2.1.3
   ATP + CoA + H+ + Palmitate => PPi + AMP + Palmitoyl-CoA  (cytosol)

33. (3R)-3-Hydroxybutanoyl-[acyl-carrier-protein] hydro-lyase, EC 4.2.1.58
   (R)-3-Hydroxybutanoyl-[acyl-carrier protein] <=> H2O + But-2-enoyl-[acyl-carrier protein]  (cytosol)

34. Butyryl-[acyl-carrier protein]:malonyl-CoA, EC 1.3.1.9, 2.3.1.86
   NADH + H+ + But-2-enoyl-[acyl-carrier protein] => NAD + Butyryl-ACP  (cytosol)

35. 3oxoacyl-acp reductase (c18:0), EC 1.1.1.100
   NADPH + H+ + 3-Oxostearoyl-[acp] => NADP + 3-Hydroxystearoyl-[acp]  (cytosol)

36. 3hydroxyacyl-acp dehydratase (c18:0), EC 4.2.1.-
   H2O + (2E)-Octadecenoyl-[acp] => 3-Hydroxystearoyl-[acp]  (cytosol)

37. rxn07579, EC 1.3.1.-
   NADH + H+ + (2E)-Octadecenoyl-[acp] => NAD + Stearoyl-[acyl-carrier protein]  (cytosol)

Subsystem: Fatty acid biosynthesis